Organism: Populus trichocarpa
Source: MapMan bin assignment (PLAZA 5.0)

Genes assigned to this bin (1):
- LOC7455999 (vacuolar protein-sorting-associated protein 11 homolog)

MapMan bin: Vesicle trafficking > post-Golgi trafficking > vesicle tethering > HOPS/CORVET tethering complexes > component VPS11
Identifier: 22.3.4.9.1
Parent bin: Vesicle trafficking > post-Golgi trafficking > vesicle tethering > HOPS/CORVET tethering complexes
